CDP-diacylglycerol biosynthesis in Vibrio palustris

Class: Phospholipid metabolism. Proteins placed by automatic annotation (unreviewed entries).

Sub-pathway: CDP-diacylglycerol from sn-glycerol 3-phosphate
Step 1 of 3: glycerol-3-phosphate 1-O-acyltransferase (EC 2.3.1.15). Genes: plsB (VPAL9027_03127, A0A1R4B862)
  sn-glycerol 3-phosphate + an acyl-CoA = a 1-acyl-sn-glycero-3-phosphate + CoA [RHEA:15325]
Step 2 of 3: 1-acylglycerol-3-phosphate O-acyltransferase (EC 2.3.1.51). Genes: plsC (VPAL9027_01598, A0A1R4B401)
  a 1-acyl-sn-glycero-3-phosphate + an acyl-CoA = a 1,2-diacyl-sn-glycero-3-phosphate + CoA [RHEA:19709]
Step 3 of 3: phosphatidate cytidylyltransferase (EC 2.7.7.41). Genes: cdsA (VPAL9027_00157, A0A1R4AZZ9)
  a 1,2-diacyl-sn-glycero-3-phosphate + CTP + H(+) = a CDP-1,2-diacyl-sn-glycerol + diphosphate [RHEA:16229]
